# Protein homeostasis > protein quality control > ER Quality Control (ERQC) machinery

Organism: Lolium perenne
Source: MapMan bin assignment (PLAZA 5.0)

Protein homeostasis > protein quality control > ER Quality Control (ERQC) machinery > calnexin/calreticulin chaperone system (9):
- V3.Lp_chr1_0G5520
- V3.Lp_chr6_0G1378
- V3.Lp_chr6_0G1396
- V3.Lp_chr3_0G19622
- V3.Lp_chr3_0G21646
- V3.Lp_chr6_0G1370
- V3.Lp_chr6_0G15708
- V3.Lp_chr4_0G2056
- V3.Lp_chr1_0G8410

Protein homeostasis > protein quality control > ER Quality Control (ERQC) machinery > BiP chaperone system (11):
- V3.Lp_chr1_0G5004
- V3.Lp_chr7_0.1G6308
- V3.Lp_chr6_0G14398
- V3.Lp_chr1_0G4954
- V3.Lp_chr7_0.1G6314
- V3.Lp_chr4_0G1740
- V3.Lp_chr3_0G25888
- V3.Lp_chr7_0.1G5394
- V3.Lp_chr7_0.1G11182
- V3.Lp_chr5_0G16430
- V3.Lp_chr1_0G4216

Identifier: 19.1.1
Parent bin: Protein homeostasis > protein quality control
Child terms with annotated genes: Protein homeostasis > protein quality control > ER Quality Control (ERQC) machinery > calnexin/calreticulin chaperone system (9); Protein homeostasis > protein quality control > ER Quality Control (ERQC) machinery > BiP chaperone system (11)
